MapMan bin: Coenzyme metabolism > coenzyme A biosynthesis > phosphopantetheine adenylyl transferase
Species: Trifolium pratense
Database: MapMan bin assignment (PLAZA 5.0)
Identifier: 7.4.5
Parent bin: Coenzyme metabolism > coenzyme A biosynthesis

Genes assigned to this bin (1):
- TPR.G2405
